Glutathione metabolism in Neptunomonas concharum

Class: Sulfur metabolism. Proteins placed by automatic annotation (unreviewed entries).

Member: glutathione gamma-glutamate hydrolase (EC 3.4.19.13); gamma-glutamyltransferase (EC 2.3.2.2). Genes: ggt (F0U83_08265, A0A5P1RAR2)
  glutathione + H2O = L-cysteinylglycine + L-glutamate [RHEA:28807]
  an N-terminal (5-L-glutamyl)-[peptide] + an alpha-amino acid = 5-L-glutamyl amino acid + an N-terminal L-alpha-aminoacyl-[peptide] [RHEA:23904]
  an S-substituted glutathione + H2O = an S-substituted L-cysteinylglycine + L-glutamate [RHEA:59468]
